Propanoate metabolism - Paraglaciecola mesophila
KEGG pathway pmes00640
Organism: Paraglaciecola mesophila (Prokaryotes > Bacteria > other Gammaproteobacteria > Paraglaciecola)
Derived from the reference map by orthology, which does not show that the pathway is active here.
Class: Metabolism > Carbohydrate metabolism

[Methylcitrate cycle (module M00982, complete in this genome)]
Step 1: Oxaloacetate + Propanoyl-CoA <=> 2-Methylcitrate. 2-Methylcitrate + CoA <=> Propanoyl-CoA + Oxaloacetate + H2O (R00931, EC 2.3.3.5). Catalysed by 2-methylcitrate synthase: FX988_01270.
Step 2: 2-Methylcitrate => 2-Methyl-trans-aconitate. 2-Methylcitrate <=> 2-Methyl-trans-aconitate + H2O (R11263, EC 4.2.1.117). Catalysed by 2-methylcitrate dehydratase (2-methyl-trans-aconitate forming): FX988_01269.
Step 3: 2-Methyl-trans-aconitate <=> (Z)-But-2-ene-1,2,3-tricarboxylate (R11264, EC 5.3.3.-). Catalysed by 2-methylaconitate isomerase: FX988_01268.
Step 4: (Z)-But-2-ene-1,2,3-tricarboxylate <=> (2S,3R)-3-Hydroxybutane-1,2,3-tricarboxylate. (2S,3R)-3-Hydroxybutane-1,2,3-tricarboxylate <=> (Z)-But-2-ene-1,2,3-tricarboxylate + H2O (R04425, EC 4.2.1.99). Catalysed by aconitate hydratase 2 / 2-methylisocitrate dehydratase: FX988_03502.
Step 5: (2S,3R)-3-Hydroxybutane-1,2,3-tricarboxylate <=> Succinate. (2S,3R)-3-Hydroxybutane-1,2,3-tricarboxylate <=> Pyruvate + Succinate (R00409, EC 4.1.3.30). Catalysed by methylisocitrate lyase: FX988_01271.
Step 6: Succinate => Fumarate. Quinone + Succinate <=> Hydroquinone + Fumarate (R02164, EC 1.3.5.1). Catalysed by succinate dehydrogenase flavoprotein subunit: FX988_00082; succinate dehydrogenase iron-sulfur subunit: FX988_00083; succinate dehydrogenase cytochrome b subunit: FX988_00080; succinate dehydrogenase membrane anchor subunit: FX988_00081.
Step 7: Fumarate => (S)-Malate. (S)-Malate <=> Fumarate + H2O (R01082, EC 4.2.1.2). Catalysed by fumarate hydratase, class I: FX988_01006; fumarate hydratase, class II: FX988_00512.
Step 8: (S)-Malate => Oxaloacetate. (S)-Malate + NAD+ <=> Oxaloacetate + NADH + H+ (R00342, EC 1.1.1.37). Catalysed by malate dehydrogenase: FX988_02037.

[Further reactions]
- Propenoyl-CoA <=> 3-Hydroxypropionyl-CoA. 3-Hydroxypropionyl-CoA <=> Propenoyl-CoA + H2O (R03045, EC 4.2.1.17). Catalysed by 3-hydroxyacyl-CoA dehydrogenase / enoyl-CoA hydratase / 3-hydroxybutyryl-CoA epimerase: FX988_00969; 3-hydroxyacyl-CoA dehydrogenase / enoyl-CoA hydratase / 3-hydroxybutyryl-CoA epimerase / enoyl-CoA isomerase: FX988_02816.
- 3-Oxopropanoate => Acetyl-CoA. 3-Oxopropanoate + CoA + NAD+ <=> Acetyl-CoA + CO2 + NADH + H+ (R00705, EC 1.2.1.18, 1.2.1.27). Catalysed by malonate-semialdehyde dehydrogenase (acetylating) / methylmalonate-semialdehyde dehydrogenase: FX988_01778.
- 3-Oxopropanoate => Acetyl-CoA. 3-Oxopropanoate + CoA + NADP+ <=> Acetyl-CoA + CO2 + NADPH + H+ (R00706, EC 1.2.1.18). Catalysed by malonate-semialdehyde dehydrogenase (acetylating) / methylmalonate-semialdehyde dehydrogenase: FX988_01778.
- Propanoyl-CoA <=> Propionyladenylate. Propionyladenylate + CoA <=> AMP + Propanoyl-CoA (R00926, EC 6.2.1.1). Catalysed by acetyl-CoA synthetase: FX988_02055.
- Propionyladenylate <=> Propanoate. ATP + Propanoate <=> Diphosphate + Propionyladenylate (R01354, EC 6.2.1.1). Catalysed by acetyl-CoA synthetase: FX988_02055.
- Thiamin diphosphate + 2-Oxobutanoate => 2-(alpha-Hydroxypropyl)thiamine diphosphate. 2-Oxobutanoate + Thiamin diphosphate <=> 2-(alpha-Hydroxypropyl)thiamine diphosphate + CO2 (R10996, EC 1.2.4.4). Catalysed by 2-oxoisovalerate dehydrogenase E1 component subunit alpha: FX988_00532; 2-oxoisovalerate dehydrogenase E1 component subunit beta: FX988_00531.
- 2-(alpha-Hydroxypropyl)thiamine diphosphate + Enzyme N6-(lipoyl)lysine <=> Enzyme N6-(S-propyldihydrolipoyl)lysine + Thiamin diphosphate (R10997, EC 1.2.4.4). Catalysed by 2-oxoisovalerate dehydrogenase E1 component subunit alpha: FX988_00532; 2-oxoisovalerate dehydrogenase E1 component subunit beta: FX988_00531.
- Enzyme N6-(S-propyldihydrolipoyl)lysine => Enzyme N6-(dihydrolipoyl)lysine + Propanoyl-CoA. Propanoyl-CoA + Enzyme N6-(dihydrolipoyl)lysine <=> CoA + Enzyme N6-(S-propyldihydrolipoyl)lysine (R10998, EC 2.3.1.168). Catalysed by 2-oxoisovalerate dehydrogenase E2 component (dihydrolipoyl transacylase): FX988_00530.
- Enzyme N6-(dihydrolipoyl)lysine => Enzyme N6-(lipoyl)lysine. Enzyme N6-(dihydrolipoyl)lysine + NAD+ <=> Enzyme N6-(lipoyl)lysine + NADH + H+ (R07618, EC 1.8.1.4). Catalysed by dihydrolipoyl dehydrogenase: FX988_03577.
- Propenoyl-CoA => Propanoyl-CoA. Propanoyl-CoA + NADP+ <=> Propenoyl-CoA + NADPH + H+ (R00919, EC 1.3.1.-). Catalysed by acrylyl-CoA reductase (NADPH): FX988_04230, FX988_03958.
- Acetyl-CoA => Malonyl-CoA. ATP + Acetyl-CoA + HCO3- <=> ADP + Orthophosphate + Malonyl-CoA (R00742, EC 6.4.1.2). Catalysed by acetyl-CoA carboxylase, biotin carboxylase subunit: FX988_02520; acetyl-CoA carboxylase carboxyl transferase subunit alpha: FX988_01437; acetyl-CoA carboxylase carboxyl transferase subunit beta: FX988_01026; acetyl-CoA carboxylase biotin carboxyl carrier protein: FX988_02521.
- (S)-Methylmalonate semialdehyde => Propanoyl-CoA. (S)-Methylmalonate semialdehyde + CoA + NAD+ <=> Propanoyl-CoA + CO2 + NADH + H+ (R00935, EC 1.2.1.27). Catalysed by malonate-semialdehyde dehydrogenase (acetylating) / methylmalonate-semialdehyde dehydrogenase: FX988_01778.
- Succinate <=> Succinyl-CoA. ATP + Succinate + CoA <=> ADP + Orthophosphate + Succinyl-CoA (R00405, EC 6.2.1.5). Catalysed by succinyl-CoA synthetase alpha subunit: FX988_00087; succinyl-CoA synthetase beta subunit: FX988_00086.
- Glycerone phosphate => Methylglyoxal. Glycerone phosphate <=> Methylglyoxal + Orthophosphate (R01016, EC 4.2.3.3). Catalysed by methylglyoxal synthase: FX988_01742.
- Methylglyoxal => Hydroxyacetone. Methylglyoxal + NADPH + H+ <=> Hydroxyacetone + NADP+ (R02528, EC 1.1.1.-). Catalysed by NADP-dependent alcohol dehydrogenase: FX988_03240.

[Modules complete in this genome]
- Methylcitrate cycle (M00982)
